Organism: Arachis hypogaea

Inferred computationally, by protein orthology, from the curated rice pathway; names of forms and residue numbers follow that pathway's proteins.

Steps:

Reaction 1: leucodelphinidin+O2+alpha-ketoglutarate->delphinidin+H2O+CO2+succinate
Equation: leucodelphinidin + O2 + 2OG -> delphinidin + H2O + CO2 + SUCCA
Location: cytosol
Catalysed by: Homologues of anthocyanidin dioxygenase (LOC_Os01g27490), dioxygenase activity
Where:
  leucodelphinidin = flavan-3,3',4,4',5,5',7-heptol
  2OG = 2-oxoglutarate(2-)
  SUCCA = succinate(2-)
  Homologues of anthocyanidin dioxygenase (LOC_Os01g27490) = any of arahy.Tifrunner.gnm2.ann2.Ah15g112300, arahy.Tifrunner.gnm2.ann2.Ah05g111000

Genes (2): arahy.Tifrunner.gnm2.ann2.Ah05g111000, arahy.Tifrunner.gnm2.ann2.Ah15g112300

Pathway: Anthocyanin biosynthesis (delphinidin 3-O-glucoside)
Plant Reactome R-AHY-1119514; GO: anthocyanin-containing compound metabolic process (GO:0046283)

Part of: Secondary metabolism